L-valine biosynthesis in Aspergillus heteromorphus CBS 117.55

Class: Amino-acid biosynthesis. Proteins placed by automatic annotation (unreviewed entries).

Sub-pathway: L-valine from pyruvate
Step 1 of 4: acetolactate synthase (EC 2.2.1.6). Genes: BO70DRAFT_348882 (A0A317X2E2)
  2 pyruvate + H(+) = (2S)-2-acetolactate + CO2 [RHEA:25249]
Step 2 of 4: ketol-acid reductoisomerase (NADP(+)) (EC 1.1.1.86); ketol-acid reductoisomerase [NAD(P)(+)] (EC 1.1.1.383). Genes: BO70DRAFT_360077 (A0A317WQ97)
  (2R)-2,3-dihydroxy-3-methylbutanoate + NADP(+) = (2S)-2-acetolactate + NADPH + H(+) [RHEA:22068]
  (2R,3R)-2,3-dihydroxy-3-methylpentanoate + NADP(+) = (S)-2-ethyl-2-hydroxy-3-oxobutanoate + NADPH + H(+) [RHEA:13493]
Step 3 of 4: dihydroxy-acid dehydratase (EC 4.2.1.9). Genes: BO70DRAFT_387950 (A0A317W1U9)
  (2R)-2,3-dihydroxy-3-methylbutanoate = 3-methyl-2-oxobutanoate + H2O [RHEA:24809]
  (2R,3R)-2,3-dihydroxy-3-methylpentanoate = (S)-3-methyl-2-oxopentanoate + H2O [RHEA:27694]
Step 3 of 4: dihydroxy-acid dehydratase (EC 4.2.1.9). Genes: BO70DRAFT_364910 (A0A317VG09), BO70DRAFT_431134 (A0A317VNJ2)
  (2R,3R)-2,3-dihydroxy-3-methylpentanoate = (S)-3-methyl-2-oxopentanoate + H2O [RHEA:27694]
  (2R)-2,3-dihydroxy-3-methylbutanoate = 3-methyl-2-oxobutanoate + H2O [RHEA:24809]

Not placed at a step:
Other members. Genes: BO70DRAFT_386453 (A0A317WII2)
